N(7)-methylguanine-tRNA biosynthesis in Candidatus Glomeribacter gigasporarum BEG34

Class: tRNA modification. Proteins placed by automatic annotation (unreviewed entries).

Member: tRNA (guanine(46)-N(7))-methyltransferase (EC 2.1.1.33). Genes: trmB (CAGGBEG34_190030, G2J7W8)
  guanosine(46) in tRNA + S-adenosyl-L-methionine = N(7)-methylguanosine(46) in tRNA + S-adenosyl-L-homocysteine [RHEA:42708]
